# Phosphonate and phosphinate metabolism - Leclercia sp. W17
KEGG pathway lee00440
Organism: Leclercia sp. W17 (Prokaryotes > Bacteria > Enterobacteria > Leclercia)
Genes are placed on KEGG's reference pathway by orthology. The organism may not use every step.
Class: Metabolism > Metabolism of other amino acids

Reactions
Methylphosphonate => alpha-D-Ribose 1-methylphosphonate 5-triphosphate. ATP + Methylphosphonate <=> alpha-D-Ribose 1-methylphosphonate 5-triphosphate + Adenine (R10185, EC 2.7.8.37). Catalysed by alpha-D-ribose 1-methylphosphonate 5-triphosphate synthase subunit PhnL: phnL (DVA44_22110); alpha-D-ribose 1-methylphosphonate 5-triphosphate synthase subunit PhnI: DVA44_22095; alpha-D-ribose 1-methylphosphonate 5-triphosphate synthase subunit PhnH: DVA44_22090; alpha-D-ribose 1-methylphosphonate 5-triphosphate synthase subunit PhnG: phnG (DVA44_22085).
alpha-D-Ribose 1-methylphosphonate 5-triphosphate => alpha-D-Ribose 1-methylphosphonate 5-phosphate. alpha-D-Ribose 1-methylphosphonate 5-triphosphate + H2O <=> alpha-D-Ribose 1-methylphosphonate 5-phosphate + Diphosphate (R10186, EC 3.6.1.63). Catalysed by alpha-D-ribose 1-methylphosphonate 5-triphosphate diphosphatase: DVA44_22115.
alpha-D-Ribose 1-methylphosphonate 5-phosphate => Methane + alpha-D-Ribose 1,2-cyclic phosphate 5-phosphate. alpha-D-Ribose 1-methylphosphonate 5-phosphate + S-Adenosyl-L-methionine + Reduced acceptor <=> alpha-D-Ribose 1,2-cyclic phosphate 5-phosphate + Methane + L-Methionine + 5'-Deoxyadenosine + Acceptor (R10204, EC 4.7.1.1). Catalysed by alpha-D-ribose 1-methylphosphonate 5-phosphate C-P lyase: DVA44_22100.
alpha-D-Ribose 1,2-cyclic phosphate 5-phosphate => D-Ribose 1,5-bisphosphate. alpha-D-Ribose 1,2-cyclic phosphate 5-phosphate + H2O <=> D-Ribose 1,5-bisphosphate (R10205, EC 3.1.4.55). Catalysed by phosphoribosyl 1,2-cyclic phosphate phosphodiesterase: DVA44_22130.
2-Aminoethylphosphonate => 2-Acetamidoethylphosphonate. Acetyl-CoA + 2-Aminoethylphosphonate <=> 2-Acetamidoethylphosphonate + CoA (R11479, EC 2.3.1.280). Catalysed by (aminoalkyl)phosphonate N-acetyltransferase / [protein]-L-lysine N-acetyltransferase: DVA44_22125.
